ammonia assimilation cycle I

Organism: Zea mays Ky21
Source: MaizeGDB_E2P2_Ky21 E2P2 pathway table (computationally predicted pathway/genome database)

Identifier: PWY-6963
Synonyms: GS/GOGAT pathway
Pathway class: Ammonia Assimilation
Sub-pathways: L-glutamine biosynthesis I; L-glutamate biosynthesis IV
Evidence in the reference record: computational

Summary (from the reference record of this pathway):
The primary nitrogen assimilation routes in photosynthetic eukaryotes and prokaryotes are nitrogen fixation, nitrate assimilation, and ammonia assimilation. Ammonia is liberated by photorespiration, protein and amino acid metabolism, and the breakdown of nitrogen transport compounds. The rate of ammonia generation during photorespiration is about 10 times the rate of nitrate assimilation. The ammonia released from photorespiration is immediately re-assimilated via the ammonia assimilation cycle. The net result of this cycle is the conversion of one molecule of ammonia to one molecule of glutamate at the expense of one ATP molecule. The pathway includes two steps catalyzed by glutamine synthetase (GS) and glutamate synthase (also known as glutamine oxoglutarate aminotansferase or GOGAT), and thus is often referred to as the GS/GOGAT pathway. Two types of GOGAT are known in photosynthetic organisms - NADH-dependent, and ferredoxin-dependent. NADH-GOGAT is found in the nucleus of vascular plants, fungi, and diatoms. The ferredoxin-dependent enzyme is only found in Cyanobacteria and photosynthetic eukaryotes (see ammonia assimilation cycle II). An NADPH-dependent version of GOGAT is found in non-photosynthetic bacteria and archaea (see ammonia assimilation cycle III).

Reaction steps:
[L-glutamine biosynthesis I]
1. ammonium + L-glutamate + ATP => H+ + L-glutamine + ADP + phosphate (EC 6.3.1.2; GLUTAMINESYN-RXN)
   enzyme: glutamine synthetase, encoded by Zm00031ab009580, Zm00031ab048660, Zm00031ab057290, Zm00031ab059070, Zm00031ab197800, Zm00031ab264540, Zm00031ab302340, Zm00031ab415860, Zm00031ab450550
[L-glutamate biosynthesis IV]
2. L-glutamine + 2-oxoglutarate + NADH + H+ => 2 L-glutamate + NAD+ (EC 1.4.1.14; GLUTAMATE-SYNTHASE-NADH-RXN)
   enzyme: glutamate synthase (NADH), encoded by Zm00031ab016990, Zm00031ab073180, Zm00031ab099700, Zm00031ab108130, Zm00031ab132240, Zm00031ab162330, Zm00031ab172370, Zm00031ab186490, Zm00031ab220790, Zm00031ab306750, Zm00031ab306760, Zm00031ab306770, Zm00031ab333480, Zm00031ab374870

Genes (23): Zm00031ab009580, Zm00031ab048660, Zm00031ab057290, Zm00031ab059070, Zm00031ab197800, Zm00031ab264540, Zm00031ab302340, Zm00031ab415860, Zm00031ab450550, Zm00031ab016990, Zm00031ab073180, Zm00031ab099700, Zm00031ab108130, Zm00031ab132240, Zm00031ab162330, Zm00031ab172370, Zm00031ab186490, Zm00031ab220790, Zm00031ab306750, Zm00031ab306760, Zm00031ab306770, Zm00031ab333480, Zm00031ab374870
